Alanine, aspartate and glutamate metabolism - Neorhizobium galegae bv. officinalis bv. officinalis HAMBI 1141
KEGG pathway ngl00250
Organism: Neorhizobium galegae bv. officinalis bv. officinalis HAMBI 1141 (Prokaryotes > Bacteria > Alphaproteobacteria > Neorhizobium)
Derived from the reference map by orthology, which does not show that the pathway is active here.
Class: Metabolism > Amino acid metabolism

GABA (gamma-Aminobutyrate) shunt (module M00027, partly present):
(1) L-Glutamate => 4-Aminobutanoate. Reaction R00261. No gene is listed for this step.
(2) 4-Aminobutanoate <=> Succinate semialdehyde. 4-Aminobutanoate + 2-Oxoglutarate <=> Succinate semialdehyde + L-Glutamate (R01648, EC 2.6.1.19). Catalysed by 4-aminobutyrate aminotransferase: RG1141_PA08080; 4-aminobutyrate aminotransferase / (S)-3-amino-2-methylpropionate transaminase / 5-aminovalerate transaminase: RG1141_PB00340. Alternatively: 4-Aminobutanoate + Pyruvate <=> Succinate semialdehyde + L-Alanine (R10178, EC 2.6.1.96). Catalysed by 4-aminobutyrate---pyruvate transaminase: RG1141_CH37570.
(3) Succinate semialdehyde => Succinate. Succinate semialdehyde + NAD+ + H2O <=> Succinate + NADH + H+ (R00713, EC 1.2.1.16). Catalysed by succinate-semialdehyde dehydrogenase / glutarate-semialdehyde dehydrogenase: RG1141_PA09520, RG1141_PA00810, RG1141_PA07600, RG1141_CH31990, RG1141_PA01800, RG1141_PA08070. Alternatively: Succinate semialdehyde + NADP+ + H2O <=> Succinate + NADPH + H+ (R00714, EC 1.2.1.16, 1.2.1.79). Catalysed by succinate-semialdehyde dehydrogenase / glutarate-semialdehyde dehydrogenase: RG1141_PA09520, RG1141_PA00810, RG1141_PA07600, RG1141_CH31990, RG1141_PA01800, RG1141_PA08070.

Further reactions:
  L-Glutamate <=> Ammonia + 2-Oxoglutarate. L-Glutamate + NAD+ + H2O <=> 2-Oxoglutarate + Ammonia + NADH + H+ (R00243, EC 1.4.1.2). Catalysed by glutamate dehydrogenase: RG1141_CH39620.
  L-Glutamate <=> Ammonia + 2-Oxoglutarate. L-Glutamate + NADP+ + H2O <=> 2-Oxoglutarate + Ammonia + NADPH + H+ (R00248, EC 1.4.1.13). Catalysed by glutamate synthase (NADPH) large chain: RG1141_CH30090; glutamate synthase (NADPH) small chain: RG1141_CH30060.
  L-Glutamine + 2-Oxoglutarate => L-Glutamate. 2 L-Glutamate + NADP+ <=> L-Glutamine + 2-Oxoglutarate + NADPH + H+ (R00114, EC 1.4.1.13). Catalysed by glutamate synthase (NADPH) large chain: RG1141_CH30090; glutamate synthase (NADPH) small chain: RG1141_CH30060.
  L-Glutamate => L-Glutamine. ATP + L-Glutamate + Ammonia <=> ADP + Orthophosphate + L-Glutamine (R00253, EC 6.3.1.2). Catalysed by glutamine synthetase: RG1141_CH17630, RG1141_CH09090, RG1141_CH21380, RG1141_CH02900, RG1141_CH27070.
  L-Glutamine => Ammonia + L-Glutamate. L-Glutamine + H2O <=> L-Glutamate + Ammonia (R00256, EC 3.5.1.2, 6.3.5.5). Catalysed by glutaminase: RG1141_CH41700; carbamoyl-phosphate synthase large subunit: RG1141_CH24670; carbamoyl-phosphate synthase small subunit: RG1141_CH24540; phosphoribosylformylglycinamidine synthase subunit PurQ / glutaminase: RG1141_CH16980.
  L-Glutamine => Carbamoyl phosphate. 2 ATP + L-Glutamine + HCO3- + H2O <=> 2 ADP + Orthophosphate + L-Glutamate + Carbamoyl phosphate (R00575, EC 6.3.5.5). Catalysed by carbamoyl-phosphate synthase large subunit: RG1141_CH24670; carbamoyl-phosphate synthase small subunit: RG1141_CH24540.
  L-Glutamine => D-Glucosamine 6-phosphate. L-Glutamine + D-Fructose 6-phosphate <=> L-Glutamate + D-Glucosamine 6-phosphate (R00768, EC 2.6.1.16). Catalysed by glutamine---fructose-6-phosphate transaminase (isomerizing): RG1141_CH17520, RG1141_CH41790, RG1141_PA08260.
  L-Glutamine => 5-Phosphoribosylamine. 5-Phosphoribosylamine + Diphosphate + L-Glutamate <=> L-Glutamine + 5-Phospho-alpha-D-ribose 1-diphosphate + H2O (R01072, EC 2.4.2.14). Catalysed by amidophosphoribosyltransferase: RG1141_CH10100.
  (S)-1-Pyrroline-5-carboxylate <=> L-Glutamate. (S)-1-Pyrroline-5-carboxylate + NAD+ + 2 H2O <=> L-Glutamate + NADH + H+ (R00707, EC 1.2.1.88). Catalysed by RHH-type transcriptional regulator, proline utilization regulon repressor / proline dehydrogenase / delta 1-pyrroline-5-carboxylate dehydrogenase: RG1141_CH25780.
  (S)-1-Pyrroline-5-carboxylate <=> L-Glutamate. (S)-1-Pyrroline-5-carboxylate + NADP+ + 2 H2O <=> L-Glutamate + NADPH + H+ (R00708, EC 1.2.1.88). Catalysed by RHH-type transcriptional regulator, proline utilization regulon repressor / proline dehydrogenase / delta 1-pyrroline-5-carboxylate dehydrogenase: RG1141_CH25780.
  Pyruvate => L-Alanine. L-Alanine + NAD+ + H2O <=> Pyruvate + Ammonia + NADH + H+ (R00396, EC 1.4.1.1). Catalysed by alanine dehydrogenase: RG1141_CH13500.
  L-Aspartate <=> Oxaloacetate. L-Aspartate + 2-Oxoglutarate <=> Oxaloacetate + L-Glutamate (R00355, EC 2.6.1.1). Catalysed by aspartate aminotransferase: RG1141_CH24870, RG1141_PA03330, RG1141_CH33320.
  L-Aspartate => Oxaloacetate. L-Aspartate + H2O + Oxygen <=> Oxaloacetate + Ammonia + Hydrogen peroxide (R00357, EC 1.4.3.16). Catalysed by L-aspartate oxidase: RG1141_CH23260.
  L-Asparagine => L-Aspartate. L-Asparagine + H2O <=> L-Aspartate + Ammonia (R00485, EC 3.5.1.1). Catalysed by L-asparaginase / beta-aspartyl-peptidase: RG1141_CH22250.
  L-Aspartate <=> D-Aspartate (R00491, EC 5.1.1.13). Catalysed by aspartate racemase: RG1141_CH20150.
  L-Aspartate <=> L-Asparagine. ATP + L-Aspartate + L-Glutamine + H2O <=> AMP + Diphosphate + L-Asparagine + L-Glutamate (R00578, EC 6.3.5.4). Catalysed by asparagine synthase (glutamine-hydrolysing): RG1141_CH32580.
  L-Aspartate => N6-(1,2-Dicarboxyethyl)-AMP. GTP + IMP + L-Aspartate <=> GDP + Orthophosphate + N6-(1,2-Dicarboxyethyl)-AMP (R01135, EC 6.3.4.4). Catalysed by adenylosuccinate synthase: RG1141_CH27820.
  N6-(1,2-Dicarboxyethyl)-AMP => Fumarate. N6-(1,2-Dicarboxyethyl)-AMP <=> Fumarate + AMP (R01083, EC 4.3.2.2). Catalysed by adenylosuccinate lyase: RG1141_CH17050.
  L-Aspartate => N-Carbamoyl-L-aspartate. Carbamoyl phosphate + L-Aspartate <=> Orthophosphate + N-Carbamoyl-L-aspartate (R01397, EC 2.1.3.2). Catalysed by aspartate carbamoyltransferase catalytic subunit: RG1141_CH12190.
  L-Aspartate => N-(L-Arginino)succinate. ATP + L-Citrulline + L-Aspartate <=> AMP + Diphosphate + N-(L-Arginino)succinate (R01954, EC 6.3.4.5). Catalysed by argininosuccinate synthase: RG1141_CH36440.
  N-(L-Arginino)succinate => Fumarate. N-(L-Arginino)succinate <=> Fumarate + L-Arginine (R01086, EC 4.3.2.1). Catalysed by argininosuccinate lyase: RG1141_CH35260, RG1141_CH41900.
